Organism: Paramylibacter kogurei. Proteins placed by automatic annotation (unreviewed entries).

Member: carnitine 3-dehydrogenase (EC 1.1.1.108). Genes: BFP76_01755 (A0A2G5K541)
  carnitine + NAD(+) = 3-dehydrocarnitine + NADH + H(+) [RHEA:19265]

Pathway: carnitine metabolism (amine and polyamine metabolism) in Paramylibacter kogurei.
